Tetrahydrofolate interconversion in Arenimonas malthae CC-JY-1

Class: One-carbon metabolism. Proteins placed by automatic annotation (unreviewed entries).

Member: glycine hydroxymethyltransferase (EC 2.1.2.1). Genes: glyA (N790_11640, A0A091ASZ1)
  (6R)-5,10-methylene-5,6,7,8-tetrahydrofolate + glycine + H2O = (6S)-5,6,7,8-tetrahydrofolate + L-serine [RHEA:15481]
Member: methylenetetrahydrofolate reductase (NADH) (EC 1.5.1.54); methylenetetrahydrofolate reductase [NAD(P)H] (EC 1.5.1.20). Genes: N790_08650 (A0A091BQ25)
  (6S)-5-methyl-5,6,7,8-tetrahydrofolate + NAD(+) = (6R)-5,10-methylene-5,6,7,8-tetrahydrofolate + NADH + H(+) [RHEA:19821]
Member: methenyltetrahydrofolate cyclohydrolase (EC 3.5.4.9); methylenetetrahydrofolate dehydrogenase (NADP(+)) (EC 1.5.1.5). Genes: folD (N790_00115, A0A091BN13)
  (6R)-5,10-methenyltetrahydrofolate + H2O = (6R)-10-formyltetrahydrofolate + H(+) [RHEA:23700]
  (6R)-5,10-methylene-5,6,7,8-tetrahydrofolate + NADP(+) = (6R)-5,10-methenyltetrahydrofolate + NADPH [RHEA:22812]
